Organism: Compostibacillus humi. Proteins placed by automatic annotation (unreviewed entries).

Sub-pathway: IMP from 5-formamido-1-(5-phospho-D-ribosyl)imidazole-4-carboxamide
Step 1 of 1: IMP cyclohydrolase (EC 3.5.4.10); phosphoribosylaminoimidazolecarboxamide formyltransferase (EC 2.1.2.3). Genes: purH (GCM10010978_11750, A0A8J3EJV6)
  IMP + H2O = 5-formamido-1-(5-phospho-D-ribosyl)imidazole-4-carboxamide [RHEA:18445]
  (6R)-10-formyltetrahydrofolate + 5-amino-1-(5-phospho-beta-D-ribosyl)imidazole-4-carboxamide = 5-formamido-1-(5-phospho-D-ribosyl)imidazole-4-carboxamide + (6S)-5,6,7,8-tetrahydrofolate [RHEA:22192]

Sub-pathway: N(1)-(5-phospho-D-ribosyl)glycinamide from 5-phospho-alpha-D-ribose 1-diphosphate
Step 1 of 2: amidophosphoribosyltransferase (EC 2.4.2.14). Genes: purF (GCM10010978_11720, A0A8J2ZQM3)
  5-phospho-beta-D-ribosylamine + L-glutamate + diphosphate = 5-phospho-alpha-D-ribose 1-diphosphate + L-glutamine + H2O [RHEA:14905]
Step 2 of 2: phosphoribosylamine--glycine ligase (EC 6.3.4.13). Genes: purD (GCM10010978_11760, A0A8J3EKP6)
  5-phospho-beta-D-ribosylamine + glycine + ATP = N(1)-(5-phospho-beta-D-ribosyl)glycinamide + ADP + phosphate + H(+) [RHEA:17453]

Sub-pathway: N(2)-formyl-N(1)-(5-phospho-D-ribosyl)glycinamide from N(1)-(5-phospho-D-ribosyl)glycinamide (10-formyl THF route)
Step 1 of 1: phosphoribosylglycinamide formyltransferase 1 (EC 2.1.2.2). Genes: purN (GCM10010978_11740, A0A8J2ZSF6)
  N(1)-(5-phospho-beta-D-ribosyl)glycinamide + (6R)-10-formyltetrahydrofolate = N(2)-formyl-N(1)-(5-phospho-beta-D-ribosyl)glycinamide + (6S)-5,6,7,8-tetrahydrofolate + H(+) [RHEA:15053]

Sub-pathway: 5-amino-1-(5-phospho-D-ribosyl)imidazole from N(2)-formyl-N(1)-(5-phospho-D-ribosyl)glycinamide
Step 1 of 2: phosphoribosylformylglycinamidine synthase (EC 6.3.5.3). Genes: purL (GCM10010978_11710, A0A8J2ZRZ7), purS (GCM10010978_11690, A0A8J3EJJ5)
  N(2)-formyl-N(1)-(5-phospho-beta-D-ribosyl)glycinamide + L-glutamine + ATP + H2O = 2-formamido-N(1)-(5-O-phospho-beta-D-ribosyl)acetamidine + L-glutamate + ADP + phosphate + H(+) [RHEA:17129]
Step 1 of 2: phosphoribosylformylglycinamidine synthase (EC 6.3.5.3); glutaminase (EC 3.5.1.2). Genes: purQ (GCM10010978_11700, A0A8J2ZRN4)
  N(2)-formyl-N(1)-(5-phospho-beta-D-ribosyl)glycinamide + L-glutamine + ATP + H2O = 2-formamido-N(1)-(5-O-phospho-beta-D-ribosyl)acetamidine + L-glutamate + ADP + phosphate + H(+) [RHEA:17129]
  L-glutamine + H2O = L-glutamate + NH4(+) [RHEA:15889]
Step 2 of 2: phosphoribosylformylglycinamidine cyclo-ligase (EC 6.3.3.1). Genes: purM (GCM10010978_11730, A0A8J2ZRD6)
  2-formamido-N(1)-(5-O-phospho-beta-D-ribosyl)acetamidine + ATP = 5-amino-1-(5-phospho-beta-D-ribosyl)imidazole + ADP + phosphate + H(+) [RHEA:23032]

Sub-pathway: 5-amino-1-(5-phospho-D-ribosyl)imidazole-4-carboxylate from 5-amino-1-(5-phospho-D-ribosyl)imidazole (N5-CAIR route)
Step 1 of 2: 5-(carboxyamino)imidazole ribonucleotide synthase (EC 6.3.4.18). Genes: purK (GCM10010978_11660, A0A8J2ZRC9)
  5-amino-1-(5-phospho-beta-D-ribosyl)imidazole + hydrogencarbonate + ATP = 5-carboxyamino-1-(5-phospho-D-ribosyl)imidazole + ADP + phosphate + 2 H(+) [RHEA:19317]
Step 2 of 2: 5-(carboxyamino)imidazole ribonucleotide mutase (EC 5.4.99.18). Genes: purE (GCM10010978_11650, A0A8J2ZQL5)
  5-carboxyamino-1-(5-phospho-D-ribosyl)imidazole + H(+) = 5-amino-1-(5-phospho-D-ribosyl)imidazole-4-carboxylate [RHEA:13193]

Sub-pathway: 5-amino-1-(5-phospho-D-ribosyl)imidazole-4-carboxamide from 5-amino-1-(5-phospho-D-ribosyl)imidazole-4-carboxylate
Step 1 of 2: phosphoribosylaminoimidazolesuccinocarboxamide synthase (EC 6.3.2.6). Genes: purC (GCM10010978_11680, A0A8J3EIX1)
  5-amino-1-(5-phospho-D-ribosyl)imidazole-4-carboxylate + L-aspartate + ATP = (2S)-2-[5-amino-1-(5-phospho-beta-D-ribosyl)imidazole-4-carboxamido]succinate + ADP + phosphate + 2 H(+) [RHEA:22628]
Step 2 of 2: adenylosuccinate lyase (EC 4.3.2.2). Genes: purB (GCM10010978_11670, A0A8J2ZS91)
  (2S)-2-[5-amino-1-(5-phospho-beta-D-ribosyl)imidazole-4-carboxamido]succinate = 5-amino-1-(5-phospho-beta-D-ribosyl)imidazole-4-carboxamide + fumarate [RHEA:23920]
  N(6)-(1,2-dicarboxyethyl)-AMP = fumarate + AMP [RHEA:16853]

Pathway: IMP biosynthesis via de novo pathway (purine metabolism) in Compostibacillus humi.
